A KEGG organism pathway
Organism: Mycobacteroides salmoniphilum (Prokaryotes > Bacteria > Actinomycetota > Mycobacteroides)
Genes are placed on KEGG's reference pathway by orthology. The organism may not use every step.

[Reaction sequence 1]
(1) D-Fructose 6-phosphate <=> D-Mannose 6-phosphate. D-Mannose 6-phosphate <=> D-Fructose 6-phosphate (R00772, EC 5.3.1.8). Catalysed by mannose-6-phosphate isomerase: manA (DSM43276_03399).
(2) D-Mannose 6-phosphate <=> D-Mannose 1-phosphate (R01818, EC 5.4.2.8). Catalysed by phosphomannomutase: algC (DSM43276_03401), DSM43276_03458.
(3) D-Mannose 1-phosphate => GDP-mannose. GTP + D-Mannose 1-phosphate <=> Diphosphate + GDP-mannose (R00885, EC 2.7.7.13). Catalysed by mannose-1-phosphate guanylyltransferase: hddC (DSM43276_03408).

[Further reactions]
D-Fructose => D-Fructose 6-phosphate. ATP + D-Fructose <=> ADP + D-Fructose 6-phosphate (R00760, EC 2.7.1.4). Catalysed by fructokinase: kdgK (DSM43276_00309).
D-Fructose 6-phosphate => D-Fructose 1,6-bisphosphate. ATP + D-Fructose 6-phosphate <=> ADP + D-Fructose 1,6-bisphosphate (R00756, EC 2.7.1.11). Catalysed by ATP-dependent phosphofructokinase / diphosphate-dependent phosphofructokinase: pfkA (DSM43276_03127).
D-Fructose 1,6-bisphosphate => D-Fructose 6-phosphate. D-Fructose 1,6-bisphosphate + H2O <=> D-Fructose 6-phosphate + Orthophosphate (R00762, EC 3.1.3.11). Catalysed by fructose-1,6-bisphosphatase II: glpX (DSM43276_01112); fructose-bisphosphatase: pspA_3 (DSM43276_03359).
D-Fructose 6-phosphate <=> D-Fructose 1,6-bisphosphate. Diphosphate + D-Fructose 6-phosphate <=> Orthophosphate + D-Fructose 1,6-bisphosphate (R00764, EC 2.7.1.90). Catalysed by ATP-dependent phosphofructokinase / diphosphate-dependent phosphofructokinase: pfkA.
D-Fructose 1,6-bisphosphate <=> D-Glyceraldehyde 3-phosphate. D-Fructose 1,6-bisphosphate <=> Glycerone phosphate + D-Glyceraldehyde 3-phosphate (R01068, EC 4.1.2.13). Catalysed by fructose-bisphosphate aldolase, class II: fba (DSM43276_04144).
D-Glyceraldehyde 3-phosphate <=> Glycerone phosphate (R01015, EC 5.3.1.1). Catalysed by triosephosphate isomerase (TIM): tpiA (DSM43276_02475).
D-Fructose 1-phosphate <=> Glycerone phosphate + D-Glyceraldehyde (R02568, EC 4.1.2.13). Catalysed by fructose-bisphosphate aldolase, class II: fba.
L-Fuculose 1-phosphate => (S)-Lactaldehyde + Glycerone phosphate. L-Fuculose 1-phosphate <=> Glycerone phosphate + (S)-Lactaldehyde (R02262, EC 4.1.2.17). Catalysed by L-fuculose-phosphate aldolase: novR_1 (DSM43276_00922).
D-Allose 6-phosphate <=> D-Allulose 6-phosphate (R09030, EC 5.3.1.6). Catalysed by ribose 5-phosphate isomerase B: rpiB (DSM43276_01436).

This pathway is Fructose and mannose metabolism - Mycobacteroides salmoniphilum.
KEGG pathway msal00051
Class: Metabolism > Carbohydrate metabolism

[Modules complete in this genome]
GDP-Man biosynthesis, Fru-6P => GDP-Man (M01000)
